TRNA-queuosine biosynthesis in Deinococcus ficus

Class: tRNA modification. Proteins placed by automatic annotation (unreviewed entries).

Member: preQ1 synthase (EC 1.7.1.13). Genes: queF (DFI_11940, A0A221SYB7)
  7-aminomethyl-7-carbaguanine + 2 NADP(+) = 7-cyano-7-carbaguanine + 2 NADPH + 3 H(+) [RHEA:13409]
Member: tRNA-guanosine(34) preQ1 transglycosylase (EC 2.4.2.29). Genes: tgt (DFI_12190, A0A221SYD6)
  7-aminomethyl-7-carbaguanine + guanosine(34) in tRNA = 7-aminomethyl-7-carbaguanosine(34) in tRNA + guanine [RHEA:24104]
Member: S-adenosylmethionine:tRNA ribosyltransferase-isomerase (EC 2.4.99.17). Genes: queA (DFI_10575, A0A221SXL7)
  7-aminomethyl-7-carbaguanosine(34) in tRNA + S-adenosyl-L-methionine = epoxyqueuosine(34) in tRNA + adenine + L-methionine + 2 H(+) [RHEA:32155]
